Organism: Malus domestica
Source: MapMan bin assignment (PLAZA 5.0)

Auxin efflux transporter (13):
MD04G1205100 MD04G1243800 MD06G1226800 MD09G1047300 MD10G1014300 MD12G1095100 MD12G1259500 MD13G1025300 MD13G1239200 MD14G1090900 MD14G1236300 MD16G1027900 MD16G1244500

Auxin transporter (13):
MD16G1030900, MD05G1225700, MD17G1281100, MD05G1225900, MD13G1027800, MD05G1226200, MD06G1002700, MD02G1113800, MD15G1228900, MD04G1178500, MD12G1194000, MD05G1225800, MD06G1002600

MapMan bin: Solute transport > carrier-mediated transport > BART superfamily > AEC family
Identifier: 24.2.5.2
Parent bin: Solute transport > carrier-mediated transport > BART superfamily
Child terms with annotated genes: Solute transport > carrier-mediated transport > BART superfamily > AEC family > auxin efflux transporter (PIN) (13); Solute transport > carrier-mediated transport > BART superfamily > AEC family > auxin transporter (PILS) (13)
